Organism: Sus scrofa

Inferred computationally, by protein orthology, from the curated human pathway; names of forms and residue numbers follow that pathway's proteins.

Steps, following the curated links (steps without a link are placed after those that make their inputs):

Reaction 1: Activated PTK6 binds STAP2
p-Y342-PTK6 + STAP2 -> p-Y342-PTK6:STAP2
Compartment: cytosol
Where:
  p-Y342-PTK6: with O4'-phospho-L-tyrosine at 342
  p-Y342-PTK6:STAP2 = complex of p-Y342-PTK6, STAP2
Evidence (PubMed): 19393627
Follows, from another pathway: ERBB2 promotes PTK6 autophosphorylation
Followed by: step 2

Reaction 2: BRK phosphorylates STAP2
p-Y342-PTK6:STAP2 + ATP -> ADP + p-Y342-PTK6:p-Y250-STAP2
Compartment: cytosol
Catalyst: p-Y342-PTK6:STAP2, protein tyrosine kinase activity (active unit: p-Y342-PTK6) (EC 2.7.10.2)
Where:
  p-Y342-PTK6:p-Y250-STAP2 = complex of p-Y342-PTK6, phospho-STAP2
  phospho-STAP2: with O4'-phospho-L-tyrosine at 250
Evidence (PubMed): 19393627
Followed by: step 3

Reaction 3: STAP2 recruits STAT3 to PTK6
p-Y342-PTK6:p-Y250-STAP2 + Homologues of STAT3 -> p-Y342-PTK6:p-Y250-STAP2:STAT3
Compartment: cytosol
Where:
  Homologues of STAT3 = any of STAT3
  p-Y342-PTK6:p-Y250-STAP2:STAT3 = complex of p-Y342-PTK6:p-Y250-STAP2, Homologues of STAT3
Evidence (PubMed): 12540842, 23352614, 20929863, 19401194, 19393627
Followed by: step 4

Reaction 4: PTK6 phosphorylates STAT3
p-Y342-PTK6:p-Y250-STAP2:STAT3 + ATP -> ADP + Homologues of p-Y705-STAT3 + p-Y342-PTK6:p-Y250-STAP2
Compartment: cytosol
Catalyst: p-Y342-PTK6:p-Y250-STAP2:STAT3, protein tyrosine kinase activity (active unit: p-Y342-PTK6) (EC 2.7.10.2)
Where:
  Homologues of p-Y705-STAT3 = any of phospho-STAT3(1-770) {O4'-phospho-L-tyrosine at 705}
Evidence (PubMed): 20929863, 16568091

Reaction 5: SOCS3 binds activated PTK6
p-Y342-PTK6 + SOCS3 -> p-Y342-PTK6:SOCS3
Compartment: cytosol
Where:
  p-Y342-PTK6:SOCS3 = complex of p-Y342-PTK6, SOCS3
Evidence (PubMed): 16568091, 22547065
Follows, from another pathway: ERBB2 promotes PTK6 autophosphorylation

Participating genes (4): PTK6, SOCS3, STAP2, STAT3

Pathway: PTK6 Activates STAT3
Reactome R-SSC-8849474; GO: positive regulation of receptor signaling pathway via JAK-STAT (GO:0046427)

Part of: Signaling by PTK6

Evidence (PubMed): 21205088, 20929863, 16568091, 19393627